Organism: Vibrio alginolyticus NBRC 15630 = ATCC 17749. Proteins placed by automatic annotation (unreviewed entries).

Sub-pathway: CoA from (R)-pantothenate
Step 1 of 5: pantothenate kinase (EC 2.7.1.33). Genes: coaA (N646_2004, A0A2I3CC54)
  (R)-pantothenate + ATP = (R)-4'-phosphopantothenate + ADP + H(+) [RHEA:16373]
Step 3 of 5: phosphopantothenoylcysteine decarboxylase (EC 4.1.1.36); phosphopantothenate--cysteine ligase (CTP) (EC 6.3.2.5). Genes: coaBC (N646_2371, A0A2I3CDV3)
  N-[(R)-4-phosphopantothenoyl]-L-cysteine + H(+) = (R)-4'-phosphopantetheine + CO2 [RHEA:16793]
  (R)-4'-phosphopantothenate + L-cysteine + CTP = N-[(R)-4-phosphopantothenoyl]-L-cysteine + CMP + diphosphate + H(+) [RHEA:19397]
Step 4 of 5: pantetheine-phosphate adenylyltransferase (EC 2.7.7.3). Genes: coaD (N646_2378, A0A2I3CE33)
  (R)-4'-phosphopantetheine + ATP + H(+) = 3'-dephospho-CoA + diphosphate [RHEA:19801]
Step 5 of 5: dephospho-CoA kinase (EC 2.7.1.24). Genes: coaE (N646_1620, A0A2I3C9X5)
  3'-dephospho-CoA + ATP = ADP + CoA + H(+) [RHEA:18245]

Pathway: coenzyme A biosynthesis (cofactor biosynthesis) in Vibrio alginolyticus NBRC 15630 = ATCC 17749.
